Organism: Mycolicibacterium vaccae ATCC 25954. Proteins placed by automatic annotation (unreviewed entries).

Sub-pathway: ppGpp from GTP
Step 1 of 2: GTP diphosphokinase (EC 2.7.6.5). Genes: MVAC_17885 (K0V9D0)
  GTP + ATP = guanosine 3'-diphosphate 5'-triphosphate + AMP [RHEA:22088]

Pathway: ppGpp biosynthesis (purine metabolism) in Mycolicibacterium vaccae ATCC 25954.
